A KEGG organism pathway
Organism: Halorubrum sp. PV6 (Prokaryotes > Archaea > Methanobacteriota > Halorubrum)
The steps and any description are KEGG's general ones. This genome's genes are matched to them by orthology.

Reaction sequence 1
Step 1: Pyruvate => (R)-2-Methylmalate. Acetyl-CoA + Pyruvate + H2O <=> (R)-2-Methylmalate + CoA (R07399, EC 2.3.3.21). Catalysed by (R)-citramalate synthase: DOS48_02790.
Step 2: (R)-2-Methylmalate <=> 2-Methylmaleate. (R)-2-Methylmalate <=> 2-Methylmaleate + H2O (R03896, EC 4.2.1.35). Catalysed by 3-isopropylmalate/(R)-2-methylmalate dehydratase large subunit: leuC (DOS48_03790), DOS48_11115; 3-isopropylmalate/(R)-2-methylmalate dehydratase small subunit: DOS48_03795, DOS48_11110.
Step 3: 2-Methylmaleate <=> D-erythro-3-Methylmalate. 2-Methylmaleate + H2O <=> D-erythro-3-Methylmalate (R03898, EC 4.2.1.35). Catalysed by 3-isopropylmalate/(R)-2-methylmalate dehydratase large subunit: leuC, DOS48_11115; 3-isopropylmalate/(R)-2-methylmalate dehydratase small subunit: DOS48_03795, DOS48_11110.
Step 4: D-erythro-3-Methylmalate <=> 2-Oxobutanoate. 2-Oxobutanoate + CO2 + NADH + H+ <=> D-erythro-3-Methylmalate + NAD+ (R00994, EC 1.1.1.85). Catalysed by 3-isopropylmalate dehydrogenase: DOS48_03800.

Further reactions
Pyruvate => (S)-2-Acetolactate. (S)-2-Acetolactate + CO2 <=> 2 Pyruvate (R00226, EC 2.2.1.6). Catalysed by acetolactate synthase I/II/III large subunit: DOS48_07390, ilvB (DOS48_03775), DOS48_13870; acetolactate synthase I/III small subunit: DOS48_03780.
Itaconate <=> Itaconyl-CoA. ATP + Itaconate + CoA <=> ADP + Orthophosphate + Itaconyl-CoA (R02404, EC 6.2.1.5). Catalysed by succinyl-CoA synthetase alpha subunit: DOS48_11010; succinyl-CoA synthetase beta subunit: DOS48_11005.

Compounds on the reference map, across all species
Pyruvate; Acetyl-CoA; L-Glutamate; 2-Oxoglutarate; Acetate; Glyoxylate; Propanoyl-CoA; 2-Oxobutanoate; cis-Aconitate; Itaconate; Itaconyl-CoA; 4-Methylene-L-glutamate; (R)-Acetoin; (3S)-Citramalyl-CoA; 4-Methylene-L-glutamine; Mesaconate; 2-Methylmaleate; trans-Aconitate; (R)-2-Methylmalate; (S)-2-Methylmalate; 2-Hydroxyglutarate; Propanoyl phosphate; L-threo-3-Methylaspartate; (S)-2-Acetolactate; L-erythro-3-Methylmalyl-CoA; 2-Methylfumaryl-CoA; L-threo-3-Methylmalate; Methyloxaloacetate; D-threo-3-Methylmalate; D-erythro-3-Methylmalate; Parapyruvate; 4-Hydroxy-4-methylglutamate; 4-Methylene-2-oxoglutarate; 4-Methyl-L-glutamate; 2-Hydroxyparaconate

This pathway is C5-Branched dibasic acid metabolism - Halorubrum sp. PV6.
KEGG pathway halp00660
Class: Metabolism > Carbohydrate metabolism

Modules complete in this genome
Isoleucine biosynthesis, pyruvate => 2-oxobutanoate (M00535)

Related pathways
Glycolysis / Gluconeogenesis; Citrate cycle (TCA cycle); Alanine, aspartate and glutamate metabolism; Valine, leucine and isoleucine biosynthesis; Pyruvate metabolism; Propanoate metabolism; Nicotinate and nicotinamide metabolism
